PLEKHM2: predicted functional interactions
Reactome functional interaction network. Organism: Homo sapiens.

- PLEKHM2 has a predicted functional interaction (classifier score) with ARL8B (0.89).